NAD(+) biosynthesis in Sphingomonas suaedae

Class: Cofactor biosynthesis. Proteins placed by automatic annotation (unreviewed entries).

Sub-pathway: iminoaspartate from L-aspartate (oxidase route)
Step 1 of 1: L-aspartate oxidase (EC 1.4.3.16). Genes: nadB (FPZ54_14445, A0A518RI12)
  L-aspartate + O2 = iminosuccinate + H2O2 [RHEA:25876]

Sub-pathway: quinolinate from iminoaspartate
Step 1 of 1: quinolinate synthase (EC 2.5.1.72). Genes: nadA (FPZ54_02120, A0A518RKU6)
  iminosuccinate + dihydroxyacetone phosphate = quinolinate + phosphate + 2 H2O + H(+) [RHEA:25888]

Sub-pathway: nicotinate D-ribonucleotide from quinolinate
Step 1 of 1: nicotinate-nucleotide diphosphorylase (carboxylating) (EC 2.4.2.19). Genes: nadC (FPZ54_02170, A0A518RBV2)
  nicotinate beta-D-ribonucleotide + CO2 + diphosphate = quinolinate + 5-phospho-alpha-D-ribose 1-diphosphate + 2 H(+) [RHEA:12733]

Sub-pathway: deamido-NAD(+) from nicotinate D-ribonucleotide
Step 1 of 1: nicotinate-nucleotide adenylyltransferase (EC 2.7.7.18). Genes: nadD (FPZ54_17450, A0A518RJI8)
  nicotinate beta-D-ribonucleotide + ATP + H(+) = deamido-NAD(+) + diphosphate [RHEA:22860]

Sub-pathway: NAD(+) from deamido-NAD(+) (L-Gln route)
Step 1 of 1: NAD(+) synthase (glutamine-hydrolyzing) (EC 6.3.5.1). Genes: nadE (FPZ54_12835, A0A518RH97)
  deamido-NAD(+) + L-glutamine + ATP + H2O = L-glutamate + AMP + diphosphate + NAD(+) + H(+) [RHEA:24384]
